A KEGG organism pathway
Organism: Haloferax gibbonsii (Prokaryotes > Archaea > Methanobacteriota > Haloferax)
The steps and any description are KEGG's general ones. This genome's genes are matched to them by orthology.
Only part of this genome's gene assignments is listed here.

Reactions
- L-Glutamate => L-Glutamyl 5-phosphate. ATP + L-Glutamate <=> ADP + L-Glutamyl 5-phosphate (R00239, EC 2.7.2.11). Catalysed by glutamate 5-kinase: ABY42_06720.
- L-Glutamyl 5-phosphate => L-Glutamate 5-semialdehyde. L-Glutamate 5-semialdehyde + Orthophosphate + NADP+ <=> L-Glutamyl 5-phosphate + NADPH + H+ (R03313, EC 1.2.1.41). Catalysed by glutamate-5-semialdehyde dehydrogenase: ABY42_06715.

This pathway is Carbapenem biosynthesis - Haloferax gibbonsii.
KEGG pathway hgi00332
Class: Metabolism > Biosynthesis of other secondary metabolites
